Organism: Aquilegia oxysepala
Source: MapMan bin assignment (PLAZA 5.0)

Genes assigned to this bin (1):
- Aqoxy1G00327

MapMan bin: DNA damage response > homologous recombination repair (HR) > Smc5-Smc6 complex > NSE2-SMC5-SMC6 subcomplex > component SMC5
Identifier: 14.3.6.1.1
Parent bin: DNA damage response > homologous recombination repair (HR) > Smc5-Smc6 complex > NSE2-SMC5-SMC6 subcomplex
